S-adenosylmethioninamine biosynthesis in Spermophilus dauricus

Class: Amine and polyamine biosynthesis. Proteins placed by automatic annotation (unreviewed entries).

Sub-pathway: S-adenosylmethioninamine from S-adenosyl-L-methionine
Step 1 of 1: adenosylmethionine decarboxylase (EC 4.1.1.50). Genes: ENSSDAG00000000337.1 (A0A8C9NZS9), ENSSDAG00000022956.1 (A0A8C9QQB0), ENSSDAG00000006508.1 (A0A8C9UMG0)
  S-adenosyl-L-methionine + H(+) = S-adenosyl 3-(methylsulfanyl)propylamine + CO2 [RHEA:15981]
